7,8-dihydroneopterin triphosphate biosynthesis in Capnocytophaga cynodegmi

Class: Cofactor biosynthesis. Proteins placed by automatic annotation (unreviewed entries).

Sub-pathway: 7,8-dihydroneopterin triphosphate from GTP
Step 1 of 1: GTP cyclohydrolase I (EC 3.5.4.16). Genes: folE (CCYN2B_60070, A0A0B7HMY6)
  GTP + H2O = 7,8-dihydroneopterin 3'-triphosphate + formate + H(+) [RHEA:17473]
